Protoporphyrin-IX biosynthesis in Paenibacillus algicola

Class: Porphyrin-containing compound metabolism. Proteins placed by automatic annotation (unreviewed entries).

Sub-pathway: 5-aminolevulinate from L-glutamyl-tRNA(Glu)
Step 1 of 2: glutamyl-tRNA reductase (EC 1.2.1.70). Genes: hemA (E6C60_1242, A0A4P8XK56)
  (S)-4-amino-5-oxopentanoate + tRNA(Glu) + NADP(+) = L-glutamyl-tRNA(Glu) + NADPH + H(+) [RHEA:12344]
Step 2 of 2: glutamate-1-semialdehyde 2,1-aminomutase (EC 5.4.3.8). Genes: hemL (E6C60_0650, A0A4P8XG19), hemL (E6C60_1248, A0A4P8XHH1)
  (S)-4-amino-5-oxopentanoate = 5-aminolevulinate [RHEA:14265]

Sub-pathway: coproporphyrinogen-III from 5-aminolevulinate
Step 1 of 4: porphobilinogen synthase (EC 4.2.1.24). Genes: E6C60_1247 (A0A4P8XHW7)
  2 5-aminolevulinate = porphobilinogen + 2 H2O + H(+) [RHEA:24064]
Step 4 of 4: uroporphyrinogen decarboxylase (EC 4.1.1.37). Genes: hemE (E6C60_2796, A0A4P8XLX0)
  uroporphyrinogen III + 4 H(+) = coproporphyrinogen III + 4 CO2 [RHEA:19865]
